Organism: Pedobacter polaris. Proteins placed by automatic annotation (unreviewed entries).

Sub-pathway: L-homocysteine from O-succinyl-L-homoserine
Step 1 of 1. Genes: metZ (FA048_11465, A0A4U1CRS1)
  O-succinyl-L-homoserine + hydrogen sulfide = L-homocysteine + succinate [RHEA:27826]

Sub-pathway: L-homoserine from L-aspartate
Step 1 of 3: aspartate kinase (EC 2.7.2.4). Genes: FA048_16300 (A0A4U1CHK7), FA048_09295 (A0A4U1CS97)
  L-aspartate + ATP = 4-phospho-L-aspartate + ADP [RHEA:23776]
Step 1 of 3: aspartate kinase (EC 2.7.2.4); homoserine dehydrogenase (EC 1.1.1.3). Genes: thrA (FA048_05945, A0A4U1CW14)
  L-aspartate + ATP = 4-phospho-L-aspartate + ADP [RHEA:23776]
  L-homoserine + NAD(+) = L-aspartate 4-semialdehyde + NADH + H(+) [RHEA:15757]
  L-homoserine + NADP(+) = L-aspartate 4-semialdehyde + NADPH + H(+) [RHEA:15761]
Step 2 of 3: aspartate-semialdehyde dehydrogenase (EC 1.2.1.11). Genes: asd (FA048_18800, A0A4U1CG36)
  L-aspartate 4-semialdehyde + phosphate + NADP(+) = 4-phospho-L-aspartate + NADPH + H(+) [RHEA:24284]
Step 3 of 3: homoserine dehydrogenase (EC 1.1.1.3). Genes: FA048_08955 (A0A4U1CQM2)
  L-homoserine + NADP(+) = L-aspartate 4-semialdehyde + NADPH + H(+) [RHEA:15761]

Sub-pathway: L-methionine from L-homocysteine (MetE route)
Step 1 of 1: 5-methyltetrahydropteroyltriglutamate--homocysteine S-methyltransferase (EC 2.1.1.14). Genes: metE (FA048_03325, A0A4U1CV26)
  5-methyltetrahydropteroyltri-L-glutamate + L-homocysteine = tetrahydropteroyltri-L-glutamate + L-methionine [RHEA:21196]

Sub-pathway: L-methionine from L-homocysteine (MetH route)
Step 1 of 1: methionine synthase (EC 2.1.1.13). Genes: metH (FA048_05560, A0A4U1CW30)
  (6S)-5-methyl-5,6,7,8-tetrahydrofolate + L-homocysteine = (6S)-5,6,7,8-tetrahydrofolate + L-methionine [RHEA:11172]

Sub-pathway: O-acetyl-L-homoserine from L-homoserine
Step 1 of 1: homoserine O-acetyltransferase (EC 2.3.1.31). Genes: metX (FA048_08950, A0A4U1CTA5)
  L-homoserine + acetyl-CoA = O-acetyl-L-homoserine + CoA [RHEA:13701]

Pathway: L-methionine biosynthesis via de novo pathway (amino-acid biosynthesis) in Pedobacter polaris.
